L-threonine biosynthesis in Chlorobaculum parvum NCIB 8327

Class: Amino-acid biosynthesis. Proteins placed by automatic annotation (unreviewed entries).

Sub-pathway: L-threonine from L-aspartate
Step 1 of 5: aspartate kinase (EC 2.7.2.4). Genes: Cpar_2003 (B3QLQ6)
  L-aspartate + ATP = 4-phospho-L-aspartate + ADP [RHEA:23776]
Step 1 of 5: aspartate kinase (EC 2.7.2.4); homoserine dehydrogenase (EC 1.1.1.3). Genes: Cpar_1907 (B3QL61)
  L-aspartate + ATP = 4-phospho-L-aspartate + ADP [RHEA:23776]
  L-homoserine + NAD(+) = L-aspartate 4-semialdehyde + NADH + H(+) [RHEA:15757]
  L-homoserine + NADP(+) = L-aspartate 4-semialdehyde + NADPH + H(+) [RHEA:15761]
Step 2 of 5: aspartate-semialdehyde dehydrogenase (EC 1.2.1.11). Genes: asd (Cpar_0283, B3QQU0)
  L-aspartate 4-semialdehyde + phosphate + NADP(+) = 4-phospho-L-aspartate + NADPH + H(+) [RHEA:24284]
Step 4 of 5: homoserine kinase (EC 2.7.1.39). Genes: thrB (Cpar_1910, B3QL64)
  L-homoserine + ATP = O-phospho-L-homoserine + ADP + H(+) [RHEA:13985]
